Organism: Bizionia myxarmorum. Proteins placed by automatic annotation (unreviewed entries).

Sub-pathway: FMN from riboflavin (ATP route)
Step 1 of 1: riboflavin kinase (EC 2.7.1.26); FAD synthase (EC 2.7.7.2). Genes: ES674_01705 (A0A5D0RA30)
  riboflavin + ATP = FMN + ADP + H(+) [RHEA:14357]
  FMN + ATP + H(+) = FAD + diphosphate [RHEA:17237]

Pathway: FMN biosynthesis (cofactor biosynthesis) in Bizionia myxarmorum.
